Polypeptide chain elongation in Mycolicibacterium flavescens

Class: Protein biosynthesis. Proteins placed by automatic annotation (unreviewed entries).

Other members. Genes: efp (BHQ18_03065, A0A1E3RPN1)
